Sphingolipid de novo biosynthesis

Organism: Canis familiaris
Source: Reactome R-CFA-1660661; GO: sphingolipid biosynthetic process (GO:0030148)

Inferred computationally, by protein orthology, from the curated human pathway; names of forms and residue numbers follow that pathway's proteins.

PMID: 12011104, 20919643

Parent pathway: Sphingolipid metabolism

Steps, following the curated links (steps without a link are placed after those that make their inputs):

Step 1. SPTLC complexes transfer acyl-CoA onto serine
Equation: acyl-CoA [cytosol] + H+ [cytosol] + Ser [cytosol] => 3-ketosphingoid [endoplasmic reticulum membrane] + CO2 [cytosol] + CoA-SH [cytosol]
Enzyme or catalyst: SPTLC complexes [endoplasmic reticulum membrane], serine C-palmitoyltransferase activity (EC 2.3.1.50)
Inhibited by: ORMDL1,2,3 [endoplasmic reticulum membrane]
Where:
  Ser = L-serine zwitterion
  3-ketosphingoid = 3-dehydrosphingoid base(1+)
  CoA-SH = coenzyme A(4-)
  SPTLC complexes = any of PXLP-K-SPTLC1:PXLP-K379-SPTLC2:SPTSS, PXLP-K-SPTLC1:PXLP-K371-SPTLC3:SPTSS
  PXLP-K-SPTLC1:PXLP-K379-SPTLC2:SPTSS = complex of PXLP-K-SPTLC1, SPTSSA, PXLP-K379-SPTLC2
  PXLP-K-SPTLC1: with N6-pyridoxal phosphate-L-lysine
  PXLP-K379-SPTLC2: with N6-pyridoxal phosphate-L-lysine at 379
  PXLP-K-SPTLC1:PXLP-K371-SPTLC3:SPTSS = complex of PXLP-K-SPTLC1, SPTSSA, PXLP-K371-SPTLC3
  PXLP-K371-SPTLC3: with N6-pyridoxal phosphate-L-lysine at 371
  ORMDL1,2,3 = any of ORMDL1, ORMDL2, ORMDL3
PMID: 21315853, 22616865, 20212121, 19416851, 37003301, 17023427, 9363775, 17331073, 20182505, 35654151, 25947379, 10722674, 30193828
Leads to: step 2

Step 2. KDSR reduces 3-ketosphingoid
Equation: H+ [cytosol] + 3-ketosphingoid [endoplasmic reticulum membrane] + NADPH [cytosol] => NADP+ [cytosol] + sphingoid [cytoplasm]
Enzyme or catalyst: KDSR [endoplasmic reticulum membrane], 3-dehydrosphinganine reductase activity (EC 1.1.1.102)
PMID: 15328338, 28575652
Leads to: step 7, step 8, step 3

Step 3. sphingoid + acyl-CoA => dihydroceramide + CoASH
Equation: acyl-CoA [cytosol] + sphingoid [cytoplasm] => H+ [cytosol] + DHCE [endoplasmic reticulum membrane] + CoA-SH [cytosol]
Enzyme or catalyst: LASS proteins [endoplasmic reticulum membrane], sphingosine N-acyltransferase activity (EC 2.3.1.24)
Where:
  DHCE = dihydroceramide
  LASS proteins = any of CERS1, CERS2, CERS3, CERS4, CERS5, CERS6
PMID: 16793762, 36947340, 22248339, 16100120, 18165233, 20919646, 24782409, 23754960, 30953657, 20502986, 26248326
Leads to: step 4, step 6

Step 4. DEGS1 dehydrogenates dihydroceramide
Equation: 2 CYB5B:Fe2+ [endoplasmic reticulum membrane] + 2 H+ [cytosol] + O2 [cytosol] + DHCE [endoplasmic reticulum membrane] => 2 H2O [cytosol] + (4E)-CERA [endoplasmic reticulum membrane] + 2 CYB5B:Fe3+ [endoplasmic reticulum membrane]
Enzyme or catalyst: DEGS1 [endoplasmic reticulum membrane], sphingolipid delta-4 desaturase activity (EC 1.14.19.17)
Where:
  CYB5B:Fe2+ = complex of Fe2+, CYB5B
  (4E)-CERA = (4E)-unsatiated ceramide
  CYB5B:Fe3+ = complex of Fe3+, CYB5B
PMID: 9355743, 37187315, 11937514, 9188692, 37195341, 9312549, 22200621
Leads to: step 5
Leads on, in another pathway, to: ACER1 hydrolyzes ceramide (endoplasmic reticulum) (in Sphingolipid catabolism)

Step 5. SAMD8 transfers phosphatidyl from PE onto C16DH CER
Equation: C16DH CER [endoplasmic reticulum lumen] + PE [endoplasmic reticulum lumen] => CPE [endoplasmic reticulum lumen] + DAG [endoplasmic reticulum membrane]
Enzyme or catalyst: SAMD8 trimer [endoplasmic reticulum membrane], ceramide phosphoethanolamine synthase activity (EC 2.7.8.48)
Where:
  C16DH CER = N-hexadecanoylsphinganine
  PE = 1,2-diacyl-sn-glycero-3-phosphoethanolamine zwitterion
  CPE = N-hexadecanoylsphinganine-1-phosphoethanolamine zwitterion
  DAG = 1,2-diacyl-sn-glycerol
  SAMD8 trimer = complex of 3 SAMD8
PMID: 19506037, 31067435, 28120887

Step 6. DEGS2 oxygenates dihydroceramide
Equation: CYB5B:Fe2+ [endoplasmic reticulum membrane] + H+ [cytosol] + O2 [cytosol] + DHCE [endoplasmic reticulum membrane] => phytoceramide [endoplasmic reticulum membrane] + H2O [cytosol] + CYB5B:Fe3+ [endoplasmic reticulum membrane]
Enzyme or catalyst: DEGS2 [endoplasmic reticulum membrane], sphingolipid C4-monooxygenase activity (EC 1.14.18.5)
PMID: 36907437, 15063729
Leads on, in another pathway, to: ACER3 hydrolyzes phytoceramide (in Sphingolipid catabolism)

Step 7. SPHK2 phosphorylates sphingoid
Equation: SPG [cytosol] + ATP [cytosol] => H+ [cytosol] + S1P [cytoplasm] + ADP [cytosol]
Enzyme or catalyst: SPHK2 [cytosol], lipid kinase activity
Inhibited by: SPHK2:SPHK2 inhibitors [cytosol]
Where:
  SPG = sphingoid base(1+)
  S1P = sphingoid 1-phosphate(1-)
  SPHK2:SPHK2 inhibitors = complex of SPHK2 inhibitors, SPHK2
  SPHK2 inhibitors = any of opaganib, ROMe, MP-A08, SLM6071469
  opaganib = opaganib [Guide to Pharmacology:6624]
  ROMe = ROMe [Guide to Pharmacology:6625]
  MP-A08 = MP-A08 [Guide to Pharmacology:10219]
  SLM6071469 = SLM6071469 [Guide to Pharmacology:10641]
PMID: 28415564, 16118219, 21864225, 10751414
Follows, from another pathway: ACER1 hydrolyzes ceramide (endoplasmic reticulum) (in Sphingolipid catabolism); PLPP1,2,3 dephosphorylate cytosolic sphingosine-1-phosphate (in Sphingolipid catabolism)
Leads to: step 10, step 9
Leads on, in another pathway, to: PLPP1,2,3 dephosphorylate cytosolic sphingosine-1-phosphate (in Sphingolipid catabolism); SGPP1,2 dephosphorylate sphingoid-1-phosphates (in Sphingolipid catabolism); PXLP-SGPL1 cleaves sphingoid-1-phosphates (in Sphingolipid catabolism)

Step 8. SPHK1 phosphorylates sphingoid
Equation: SPG [cytosol] + ATP [cytosol] => H+ [cytosol] + S1P [cytoplasm] + ADP [cytosol]
Enzyme or catalyst: SPHK1 [cytosol], lipid kinase activity
PMID: 28415564, 30591148, 33171624, 10802064, 21864225, 10947957, 23602659, 24977491
Follows, from another pathway: ACER1 hydrolyzes ceramide (endoplasmic reticulum) (in Sphingolipid catabolism); PLPP1,2,3 dephosphorylate cytosolic sphingosine-1-phosphate (in Sphingolipid catabolism)
Leads to: step 10, step 9
Leads on, in another pathway, to: PLPP1,2,3 dephosphorylate cytosolic sphingosine-1-phosphate (in Sphingolipid catabolism); SGPP1,2 dephosphorylate sphingoid-1-phosphates (in Sphingolipid catabolism); PXLP-SGPL1 cleaves sphingoid-1-phosphates (in Sphingolipid catabolism)

Step 9. SPNS2,MFSD2B transport S1P from cytosol to extracellular region
Equation: S1P [cytoplasm] => S1P [extracellular region]
Enzyme or catalyst: SPNS2,MFSD2B [plasma membrane], sphingolipid intramembrane carrier activity
Where:
  SPNS2,MFSD2B = any of SPNS2, MFSD2B
PMID: 30655317, 37390971, 29563527, 23180825, 37224812
Leads on, in another pathway, to: S1PR1 bind S1P (in Lysosphingolipid and LPA receptors); PLPP1 dephosphorylates extracellular sphingosine-1-phosphate (in Sphingolipid catabolism)

Step 10. ABCC1,ABCG2 transport C18-S1P to extracellular region
Equation: C18-S1P [cytosol] + H2O [cytosol] + ATP [cytosol] => H+ [cytosol] + Pi [cytosol] + C18-S1P [extracellular region] + ADP [cytosol]
Enzyme or catalyst: ABCC1,ABCG2 [plasma membrane], sphingolipid intramembrane carrier activity
Where:
  C18-S1P = sphingosine 1-phosphate(1-)
  ABCC1,ABCG2 = any of Homologues of ABCC1, HC-ABCG2
  Homologues of ABCC1 = any of ABCC1
  HC-ABCG2: with L-cystine (cross-link) at 603
PMID: 19370318, 20110355, 17050692
Leads on, in another pathway, to: PLPP1 dephosphorylates extracellular sphingosine-1-phosphate (in Sphingolipid catabolism)

Step 11. SPHK2 binds SPHK2 inhibitors
Equation: SPHK2 inhibitors + SPHK2 => SPHK2:SPHK2 inhibitors
Takes place in: cytosol
PMID: 21620961, 31783527, 31895563, 20061445, 22970244, 25788259

Step 12. FA2H hydroxylates 1,2-saturated fatty acids
Equation: 2 CYB5B:Fe2+ [endoplasmic reticulum membrane] + 2 H+ [cytosol] + 2-saturated fatty acid [cytosol] + O2 [cytosol] => 2-OH FA [cytosol] + H2O [cytosol] + 2 CYB5B:Fe3+ [endoplasmic reticulum membrane]
Enzyme or catalyst: FA2H [endoplasmic reticulum membrane], fatty acid 2-hydroxylase activity
Where:
  2-saturated fatty acid = 2-saturated fatty acid anion
  2-OH FA = (2R)-2-hydroxy fatty acid anion
PMID: 22517924, 15337768, 36902339, 17355976, 20026285

Step 13. SGMS2 transfers phosphocholine onto ceramide
Equation: ceramide + PC => DAG + SPHM
Takes place in: plasma membrane
Enzyme or catalyst: 2xPalmC-SGMS2, sphingomyelin synthase activity (EC 2.7.8.27)
Where:
  ceramide = N-acylsphingoid
  PC = 1,2-diacyl-sn-glycero-3-phosphocholine
  SPHM = sphingomyelin
  2xPalmC-SGMS2: with S-palmitoyl-L-cysteine at 343, S-palmitoyl-L-cysteine at 348
PMID: 17982138, 28742512, 4339164, 17449912, 4817756, 14685263, 19233134
Follows, from another pathway: SMPD2 and 3 hydrolyze sphingomyelin (plasma membrane) (in Glycosphingolipid catabolism); GBA2 hydrolyzes GlcCer (plasma membrane) (in Glycosphingolipid catabolism); ENPP7 hydrolyzes sphingomyelin (in Glycosphingolipid catabolism)
Leads on, in another pathway, to: ENPP7 hydrolyzes sphingomyelin (in Glycosphingolipid catabolism); SMPD2 and 3 hydrolyze sphingomyelin (plasma membrane) (in Glycosphingolipid catabolism)

Step 14. SGMS1 transfers phosphocholine onto ceramide
Equation: ceramide + PC => SPHM + DAG
Takes place in: Golgi membrane
Enzyme or catalyst: SGMS1, sphingomyelin synthase activity (EC 2.7.8.27)
PMID: 14976195, 28742512, 4339164, 17449912, 4817756, 14685263

Members (27): ABCC1, ABCG2, CERS1, CERS2, CERS3, CERS4, CERS5, CERS6, CYB5B, DEGS1, DEGS2, FA2H, KDSR, MFSD2B, ORMDL1, ORMDL2, ORMDL3, SAMD8, SGMS1, SGMS2, SPHK1, SPHK2, SPNS2, SPTLC1, SPTLC2, SPTLC3, SPTSSA